Pathway: Mismatch repair - Leptospira biflexa serovar Patoc Patoc 1 (Paris)
KEGG pathway lbi03430
Organism: Leptospira biflexa serovar Patoc Patoc 1 (Paris) (Prokaryotes > Bacteria > Spirochaetota > Leptospira)
Genes are placed on KEGG's reference pathway by orthology. The organism may not use every step.
Class: Genetic Information Processing > Replication and repair

## Genes
  mutS (LEPBI_I0833): DNA mismatch repair protein MutS [K03555]
  mutL (LEPBI_I2151): DNA mismatch repair protein MutL [K03572]
  pcrA1 (LEPBI_I1634): ATP-dependent DNA helicase PcrA [K03657; EC 5.6.2.4]
  pcrA3 (LEPBI_I1736): ATP-dependent DNA helicase PcrA [K03657; EC 5.6.2.4]
  pcrA4 (LEPBI_I2066): ATP-dependent DNA helicase PcrA [K03657; EC 5.6.2.4]
  pcrA2 (LEPBI_I2378): ATP-dependent DNA helicase PcrA [K03657; EC 5.6.2.4]
  xseA (LEPBI_I1860): Exodeoxyribonuclease VII large subunit (Exonuclease VII large subunit) [K03601; EC 3.1.11.6]
  xseB (LEPBI_I1861): Exodeoxyribonuclease VII small subunit (Exonuclease VII small subunit) [K03602; EC 3.1.11.6]
  recJ (LEPBI_I1309): Single-stranded-DNA-specific exonuclease RecJ [K07462; EC 3.1.-.-]
  ssbA (LEPBI_I2099): Single-stranded DNA binding protein (SSB; Helix-destabilizing protein) [K03111]
  ssbB (LEPBI_I2975): Single-strand binding protein (SSB; Helix-destabilizing protein) [K03111]
  dnaE (LEPBI_I2936): DNA polymerase III alpha subunit [K02337; EC 2.7.7.7]
  dnaN (LEPBI_I0002): DNA polymerase III, beta chain [K02338; EC 2.7.7.7]
  dnaX1 (LEPBI_I3461): DNA polymerase III gamma subunit [K02343; EC 2.7.7.7]
  dnaX2 (LEPBI_I3479): DNA polymerase III subunit gamma/tau [K02343; EC 2.7.7.7]
  LEPBI_I0012: Conserved hypothetical protein [K02340; EC 2.7.7.7]
  ligA (LEPBI_I0217): DNA ligase (Polydeoxyribonucleotide synthase [NAD+]) [K01972; EC 6.5.1.2]
